Organism: Flexivirga aerilata. Proteins placed by automatic annotation (unreviewed entries).

Other members. Genes: fabI (HJ588_17610, A0A849AL41)

Pathway: mycolic acid biosynthesis (lipid metabolism) in Flexivirga aerilata.
